# D-Amino acid metabolism - Streptomyces cinnabarinus
KEGG pathway scir00470
Organism: Streptomyces cinnabarinus (Prokaryotes > Bacteria > Actinomycetota > Streptomyces)
Genes are placed on KEGG's reference pathway by orthology. The organism may not use every step.
Class: Metabolism > Metabolism of other amino acids

Reactions
  cis-4-Hydroxy-D-proline => 1-Pyrroline-4-hydroxy-2-carboxylate. cis-4-Hydroxy-D-proline + Acceptor <=> 1-Pyrroline-4-hydroxy-2-carboxylate + Reduced acceptor (R11428, EC 1.5.99.-). Catalysed by D-hydroxyproline dehydrogenase subunit beta: STRCI_006782; D-hydroxyproline dehydrogenase subunit alpha: STRCI_006784.
  1-Pyrroline-4-hydroxy-2-carboxylate => 2,5-Dioxopentanoate. 1-Pyrroline-4-hydroxy-2-carboxylate + H2O <=> 2,5-Dioxopentanoate + Ammonia (R02280, EC 3.5.4.22). Catalysed by 1-pyrroline-4-hydroxy-2-carboxylate deaminase: STRCI_006785.
  2,5-Dioxopentanoate => 2-Oxoglutarate. 2,5-Dioxopentanoate + NADP+ + H2O <=> 2-Oxoglutarate + NADPH + H+ (R00264, EC 1.2.1.26). Catalysed by 2,5-dioxopentanoate dehydrogenase: STRCI_006986.
  cis-4-Hydroxy-D-proline => 1-Pyrroline-4-hydroxy-2-carboxylate. cis-4-Hydroxy-D-proline + Oxygen <=> 1-Pyrroline-4-hydroxy-2-carboxylate + Hydrogen peroxide (R04221, EC 1.4.3.3). Catalysed by D-amino-acid oxidase: STRCI_006860.
  D-Arginine => D-Ornithine. D-Arginine + H2O <=> D-Ornithine + Urea (R02458, EC 3.5.3.10). Catalysed by guanidinobutyrase / D-arginase: speB (STRCI_003133).
  D-Ornithine => 5-Amino-2-oxopentanoic acid. D-Ornithine + H2O + Oxygen <=> 5-Amino-2-oxopentanoic acid + Ammonia + Hydrogen peroxide (R02457, EC 1.4.3.3). Catalysed by D-amino-acid oxidase: STRCI_006860.
  D-Arginine => 5-Guanidino-2-oxopentanoate. D-Arginine + H2O + Oxygen <=> 5-Guanidino-2-oxopentanoate + Ammonia + Hydrogen peroxide (R02923, EC 1.4.3.3). Catalysed by D-amino-acid oxidase: STRCI_006860.
  L-Alanine <=> D-Alanine (R00401, EC 5.1.1.1). Catalysed by alanine racemase: alr (STRCI_004894).
  D-Alanine => D-Alanyl-D-alanine. ATP + 2 D-Alanine <=> ADP + Orthophosphate + D-Alanyl-D-alanine (R01150, EC 6.3.2.4). Catalysed by D-alanine-D-alanine ligase: STRCI_005747.
  D-Glutamine => D-Glutamate. D-Glutamine + H2O <=> D-Glutamate + Ammonia (R01579, EC 3.5.1.2). Catalysed by glutaminase: STRCI_000614; phosphoribosylformylglycinamidine synthase subunit PurQ / glutaminase: purQ (STRCI_003959).
  D-Glutamate => UDP-N-acetylmuramoyl-L-alanyl-D-glutamate. ATP + UDP-N-acetylmuramoyl-L-alanine + D-Glutamate <=> ADP + Orthophosphate + UDP-N-acetylmuramoyl-L-alanyl-D-glutamate (R02783, EC 6.3.2.9). Catalysed by UDP-N-acetylmuramoylalanine--D-glutamate ligase: murD (STRCI_002294).
  N-Acetyl-D-glutamate <=> N-Acetyl-L-glutamate (R13097, EC 5.1.1.25). Catalysed by L-Ala-D/L-Glu epimerase / N-acetyl-D-glutamate racemase: STRCI_006266.
  L-Glutamate <=> D-Glutamate (R00260, EC 5.1.1.3). Catalysed by glutamate racemase: STRCI_000753.
  L-Proline <=> D-Proline (R01255, EC 5.1.1.4). Catalysed by proline racemase: STRCI_006786.
  D-Proline => 1-Pyrroline-2-carboxylate. D-Proline + Oxygen <=> 1-Pyrroline-2-carboxylate + Hydrogen peroxide (R02894, EC 1.4.3.3). Catalysed by D-amino-acid oxidase: STRCI_006860.
  LL-2,6-Diaminoheptanedioate <=> meso-2,6-Diaminoheptanedioate (R02735, EC 5.1.1.7). Catalysed by diaminopimelate epimerase: dapF (STRCI_005980).
  meso-2,6-Diaminoheptanedioate => L-Lysine. meso-2,6-Diaminoheptanedioate <=> L-Lysine + CO2 (R00451, EC 4.1.1.20). Catalysed by diaminopimelate decarboxylase: STRCI_003429, lysA (STRCI_005512).

Compounds on the reference map, across all species
Pyruvate; L-Glutamate; 2-Oxoglutarate; Oxaloacetate; Glycine; L-Alanine; L-Lysine; L-Aspartate; L-Arginine; L-Glutamine; L-Serine; L-Methionine; L-Ornithine; L-Phenylalanine; Acetaldehyde; L-Cysteine; D-Alanine; Putrescine; L-Histidine; L-Proline; Phenylpyruvate; L-Threonine; D-Glutamate; D-Aspartate; 5-Aminopentanoate; 2,5-Dioxopentanoate; D-Ornithine; N-Acetyl-L-glutamate; LL-2,6-Diaminoheptanedioate; meso-2,6-Diaminoheptanedioate; UDP-N-acetylmuramoyl-L-alanyl-D-glutamate; D-Lysine; D-Serine; D-Proline; D-Arginine; D-Cysteine; D-Glutamine; D-Threonine; D-Methionine; D-Alanyl-D-alanine; 5-Amino-2-oxopentanoic acid; Hydroxyproline; 4-Methylthio-2-oxobutanoic acid; Bacitracin; Cadaverine; D-Lombricine; 5-Oxo-D-proline; D-Phenylalanine; N-Phospho-D-lombricine; 6-Amino-2-oxohexanoate; 2-Amino-4-oxopentanoic acid; cis-4-Hydroxy-D-proline; 1-Pyrroline-2-carboxylate; 5-Guanidino-2-oxopentanoate; 5-D-Glutamyl-D-glutamyl-peptide; (2R,4S)-2,4-Diaminopentanoate; O-D-Alanyl-poly(ribitol phosphate); 1-Pyrroline-4-hydroxy-2-carboxylate; D-Alanyl-alanyl-poly(glycerolphosphate); (2R,5S)-2,5-Diaminohexanoate; N-Acetyl-D-phenylalanine; 2-Amino-5-oxohexanoate; Linatine; 2-Oxo-4-hydroxy-5-aminovalerate; Pyrrole-2-carboxylate; D-Histidine; Staphylopine; (2S)-2-Amino-4-{[(1R)-1-carboxy-2-(1H-imidazol-4-yl)ethyl]amino}butanoate; N-Acetyl-D-glutamate

Related pathways
  Glycolysis / Gluconeogenesis; Citrate cycle (TCA cycle); Alanine, aspartate and glutamate metabolism; Glycine, serine and threonine metabolism; Cysteine and methionine metabolism; Lysine biosynthesis; Lysine degradation; Arginine and proline metabolism; Histidine metabolism; Phenylalanine metabolism; Peptidoglycan biosynthesis; Pyruvate metabolism
